MapMan bin: Cell wall organisation > cutin and suberin > cuticular lipid formation > monoacylglyceryl ester monomer biosynthesis
Species: Beta vulgaris
Database: MapMan bin assignment (PLAZA 5.0)
Identifier: 21.9.1.5
Parent bin: Cell wall organisation > cutin and suberin > cuticular lipid formation
Child terms with annotated genes: Cell wall organisation > cutin and suberin > cuticular lipid formation > monoacylglyceryl ester monomer biosynthesis > cutin sn-glycerol-3-phosphate acyltransferase (1); Cell wall organisation > cutin and suberin > cuticular lipid formation > monoacylglyceryl ester monomer biosynthesis > suberin sn-glycerol-3-phosphate acyltransferase (2)

Cell wall organisation > cutin and suberin > cuticular lipid formation > monoacylglyceryl ester monomer biosynthesis > cutin sn-glycerol-3-phosphate acyltransferase (1):
EL10Ac1g00404

Cell wall organisation > cutin and suberin > cuticular lipid formation > monoacylglyceryl ester monomer biosynthesis > suberin sn-glycerol-3-phosphate acyltransferase (2):
EL10Ac5g12694, EL10Ac2g04719
